Glycine biosynthesis in Thioalkalivibrio paradoxus ARh 1

Class: Amino-acid biosynthesis. Proteins placed by automatic annotation (unreviewed entries).

Sub-pathway: glycine from L-serine
Step 1 of 1: glycine hydroxymethyltransferase (EC 2.1.2.1). Genes: glyA (THITH_05105, W0DLJ8)
  (6R)-5,10-methylene-5,6,7,8-tetrahydrofolate + glycine + H2O = (6S)-5,6,7,8-tetrahydrofolate + L-serine [RHEA:15481]
